Coenzyme A biosynthesis in Vulgatibacter incomptus

Class: Cofactor biosynthesis. Proteins placed by automatic annotation (unreviewed entries).

Sub-pathway: CoA from (R)-pantothenate
Step 1 of 5: pantothenate kinase (EC 2.7.1.33). Genes: coaX (AKJ08_2061, A0A0K1PEY1)
  (R)-pantothenate + ATP = (R)-4'-phosphopantothenate + ADP + H(+) [RHEA:16373]
Step 3 of 5: phosphopantothenoylcysteine decarboxylase (EC 4.1.1.36); phosphopantothenate--cysteine ligase (CTP) (EC 6.3.2.5). Genes: coaBC (AKJ08_2049, A0A0K1PDT1)
  N-[(R)-4-phosphopantothenoyl]-L-cysteine + H(+) = (R)-4'-phosphopantetheine + CO2 [RHEA:16793]
  (R)-4'-phosphopantothenate + L-cysteine + CTP = N-[(R)-4-phosphopantothenoyl]-L-cysteine + CMP + diphosphate + H(+) [RHEA:19397]
Step 4 of 5: pantetheine-phosphate adenylyltransferase (EC 2.7.7.3). Genes: coaD (AKJ08_0875, A0A0K1PAC5)
  (R)-4'-phosphopantetheine + ATP + H(+) = 3'-dephospho-CoA + diphosphate [RHEA:19801]
Step 5 of 5: dephospho-CoA kinase (EC 2.7.1.24). Genes: coaE (AKJ08_0172, A0A0K1P8E3)
  3'-dephospho-CoA + ATP = ADP + CoA + H(+) [RHEA:18245]
